# Phytohormone action > auxin > conjugation and degradation > SAM dependent carboxyl methyltransferase (IAMT1)

Organism: Cardamine hirsuta
Source: MapMan bin assignment (PLAZA 5.0)

Genes assigned to this bin (1):
- CARHR268610

Identifier: 11.2.3.3
Parent bin: Phytohormone action > auxin > conjugation and degradation
